# Integrated stress response (ISR) signaling pathway - Dyadobacter sandarakinus
KEGG pathway dsn04156
Organism: Dyadobacter sandarakinus (Prokaryotes > Bacteria > Bacteroidota > Dyadobacter)
The steps and any description are KEGG's general ones. This genome's genes are matched to them by orthology.
Only part of this genome's gene assignments is listed here.
Class: Cellular Processes > Cell growth and death

Genes:
  dnaK (HWI92_02760): molecular chaperone DnaK [K04043]
  groL (HWI92_23955): chaperonin GroEL [K04077; EC 5.6.1.7]
  htpG (HWI92_12005): molecular chaperone HtpG [K04079]
